Base excision repair - Peptoniphilus genitalis
KEGG pathway pgk03410
Organism: Peptoniphilus genitalis (Prokaryotes > Bacteria > other Bacillota > Peptoniphilus)
The steps and any description are KEGG's general ones. This genome's genes are matched to them by orthology.
Only part of this genome's gene assignments is listed here.
Class: Genetic Information Processing > Replication and repair

Genes:
* ligA (M9426_00455): DNA ligase (NAD+) [K01972; EC 6.5.1.2]
* polA (M9426_01535): DNA polymerase I [K02335; EC 2.7.7.7]
* M9426_07575: DNA-3-methyladenine glycosylase [K03652; EC 3.2.2.21]
* recJ (M9426_08285): single-stranded-DNA-specific exonuclease [K07462; EC 3.1.-.-]
* nth (M9426_08555): endonuclease III [K10773; EC 3.2.2.-, 4.2.99.18]
